Organism: Sphingosinithalassobacter tenebrarum zrk23, genome GCF_011057975.1 (Alphaproteobacteria); 7 of 12 orthologous groups of one pathway present.

- ribA, GTP cyclohydrolase II (COG0807; EC 3.5.4.25): G5C33_RS00905 (WP_165325491.1, 380 aa), G5C33_RS01275 (WP_228275155.1, 351 aa)
- RibD1, Diaminohydroxyphosphoribosylaminopyrimidine deaminase (COG0117; EC 3.5.4.26): G5C33_RS00915 (WP_266095913.1, 324 aa)
- RibD2, 5-amino-6-(5-phosphoribosylamino)uracil reductase (COG1985; EC 1.1.1.193): G5C33_RS00915 (WP_266095913.1, 324 aa)
- RibB, 3,4-dihydroxy-2-butanone 4-phosphate synthase (COG0108; EC 4.1.99.12): G5C33_RS00905 (WP_165325491.1, 380 aa)
- RibE, 6,7-dimethyl-8-ribityllumazine synthase (COG0054; EC 2.5.1.78): G5C33_RS00900 (WP_165325490.1, 140 aa)
- RibC, Riboflavin synthase (COG0307; EC 2.5.1.9): G5C33_RS00910 (WP_165325492.1, 202 aa)
- RibF1, FAD synthase (COG0196; EC 2.7.7.2): G5C33_RS00460 (WP_165325415.1, 310 aa)
Not found in this genome: gch3 (COG2429), ArfB (COG1402), RibCA (COG1731), RifK (COG1339), RibL (COG0615)

Pathway or system: Riboflavin/FAD biosynthesis.
